Pathway: Riboflavin metabolism - Stenotrophomonas rhizophila
KEGG pathway srh00740
Organism: Stenotrophomonas rhizophila (Prokaryotes > Bacteria > other Gammaproteobacteria > Stenotrophomonas)
Genes are placed on KEGG's reference pathway by orthology. The organism may not use every step.
Class: Metabolism > Metabolism of cofactors and vitamins

[Riboflavin biosynthesis, plants and bacteria, GTP => riboflavin/FMN/FAD (module M00125, complete in this genome)]
Step 1: GTP => 2,5-Diamino-6-(5-phospho-D-ribosylamino)pyrimidin-4(3H)-one. GTP + 4 H2O <=> Formate + 2,5-Diamino-6-(5-phospho-D-ribosylamino)pyrimidin-4(3H)-one + 2 Orthophosphate (R00425, EC 3.5.4.25). Catalysed by GTP cyclohydrolase II: BAY15_3323; 3,4-dihydroxy 2-butanone 4-phosphate synthase / GTP cyclohydrolase II: BAY15_0784.
Step 2: 2,5-Diamino-6-(5-phospho-D-ribosylamino)pyrimidin-4(3H)-one => 5-Amino-6-(5'-phosphoribosylamino)uracil. 2,5-Diamino-6-(5-phospho-D-ribosylamino)pyrimidin-4(3H)-one + H2O <=> 5-Amino-6-(5'-phosphoribosylamino)uracil + Ammonia (R03459, EC 3.5.4.26). Catalysed by diaminohydroxyphosphoribosylaminopyrimidine deaminase / 5-amino-6-(5-phosphoribosylamino)uracil reductase: BAY15_0779.
Step 3: 5-Amino-6-(5'-phosphoribosylamino)uracil => 5-Amino-6-(5'-phospho-D-ribitylamino)uracil. 5-Amino-6-(5'-phospho-D-ribitylamino)uracil + NADP+ <=> 5-Amino-6-(5'-phosphoribosylamino)uracil + NADPH + H+ (R03458, EC 1.1.1.193). Catalysed by diaminohydroxyphosphoribosylaminopyrimidine deaminase / 5-amino-6-(5-phosphoribosylamino)uracil reductase: BAY15_0779.
Step 4: 5-Amino-6-(5'-phospho-D-ribitylamino)uracil => 5-Amino-6-(1-D-ribitylamino)uracil. 5-Amino-6-(5'-phospho-D-ribitylamino)uracil + H2O <=> 5-Amino-6-(1-D-ribitylamino)uracil + Orthophosphate (R07280, EC 3.1.3.104). Catalysed by FMN hydrolase / 5-amino-6-(5-phospho-D-ribitylamino)uracil phosphatase: BAY15_0459.
Step 5: New starting compound: D-Ribulose 5-phosphate => L-3,4-Dihydroxybutan-2-one 4-phosphate. D-Ribulose 5-phosphate <=> L-3,4-Dihydroxybutan-2-one 4-phosphate + Formate (R07281, EC 4.1.99.12). Catalysed by 3,4-dihydroxy 2-butanone 4-phosphate synthase / GTP cyclohydrolase II: BAY15_0784.
Step 6: 5-Amino-6-(1-D-ribitylamino)uracil + L-3,4-Dihydroxybutan-2-one 4-phosphate => 6,7-Dimethyl-8-(D-ribityl)lumazine. 5-Amino-6-(1-D-ribitylamino)uracil + L-3,4-Dihydroxybutan-2-one 4-phosphate <=> 6,7-Dimethyl-8-(D-ribityl)lumazine + 2 H2O + Orthophosphate (R04457, EC 2.5.1.78). Catalysed by 6,7-dimethyl-8-ribityllumazine synthase: BAY15_0785.
Step 7: 6,7-Dimethyl-8-(D-ribityl)lumazine => Riboflavin. 2 6,7-Dimethyl-8-(D-ribityl)lumazine <=> Riboflavin + 5-Amino-6-(1-D-ribitylamino)uracil (R00066, EC 2.5.1.9). Catalysed by riboflavin synthase: BAY15_0783.
Step 8: Riboflavin => FMN. ATP + Riboflavin <=> ADP + FMN (R00549, EC 2.7.1.26). Catalysed by riboflavin kinase / FMN adenylyltransferase: BAY15_1266.
Step 9: FMN => FAD. ATP + FMN <=> Diphosphate + FAD (R00161, EC 2.7.7.2). Catalysed by riboflavin kinase / FMN adenylyltransferase: BAY15_1266.

[Further reactions]
  FMN => Riboflavin. FMN + H2O <=> Riboflavin + Orthophosphate (R00548, EC 3.1.3.102, 3.1.3.2). Catalysed by acid phosphatase (class A): BAY15_0176, BAY15_2195; FMN hydrolase / 5-amino-6-(5-phospho-D-ribitylamino)uracil phosphatase: BAY15_0459.
  Dimethylallyl diphosphate => Dimethylallyl phosphate. Dimethylallyl diphosphate + H2O <=> Dimethylallyl phosphate + Orthophosphate (R12896, EC 3.6.1.-). Catalysed by ADP-ribose diphosphatase: BAY15_0880.

[Modules complete in this genome]
  Riboflavin biosynthesis, plants and bacteria, GTP => riboflavin/FMN/FAD (M00125)
